A KEGG organism pathway
Organism: Flavisolibacter ginsenosidimutans (Prokaryotes > Bacteria > Bacteroidota > Flavisolibacter)
Projected from a reference pathway through KEGG orthologs, so not all of it need apply to this organism.

Genes:
* FSB75_09315: Ku protein [K10979]
* ligD (FSB75_09325): DNA ligase D [K01971; EC 6.5.1.1]

This pathway is Non-homologous end-joining - Flavisolibacter ginsenosidimutans.
KEGG pathway fgg03450
Class: Genetic Information Processing > Replication and repair

Nonhomologous end joining (NHEJ) eliminates DNA double-strand breaks (DSBs) by direct ligation. NHEJ involves binding of the KU heterodimer to double-stranded DNA ends, recruitment of DNA-PKcs (MRX complex in yeast), processing of ends, and recruitment of the DNA ligase IV (LIG4)-XRCC4 complex, which brings about ligation. A recent study shows that bacteria accomplish NHEJ using just two proteins (Ku and DNA ligase), whereas eukaryotes require many factors. NHEJ repairs DSBs at all stages of the cell cycle, bringing about the ligation of two DNA DSBs without the need for sequence homology, and so is error-prone.
